# Tryptophan metabolism - Amycolatopsis japonica
KEGG pathway aja00380
Organism: Amycolatopsis japonica (Prokaryotes > Bacteria > Actinomycetota > Amycolatopsis)
Derived from the reference map by orthology, which does not show that the pathway is active here.
Class: Metabolism > Amino acid metabolism

Reactions:
L-Tryptophan => L-Formylkynurenine. L-Tryptophan + Oxygen <=> L-Formylkynurenine (R00678, EC 1.13.11.11). Catalysed by tryptophan 2,3-dioxygenase: kynA (AJAP_30685).
3-Hydroxy-L-kynurenine => 3-Hydroxyanthranilate. 3-Hydroxy-L-kynurenine + H2O <=> 3-Hydroxyanthranilate + L-Alanine (R02668, EC 3.7.1.3). Catalysed by kynureninase: kynU (AJAP_06695), AJAP_30680.
3-Hydroxyanthranilate => Cinnavalininate. 2 3-Hydroxyanthranilate + 4 Oxygen <=> Cinnavalininate + 2 Superoxide + 2 Hydrogen peroxide + 2 H+ (R02670, EC 1.11.1.21, 1.11.1.6). Catalysed by catalase: katE (AJAP_23500), katA (AJAP_39875); catalase-peroxidase: katG1 (AJAP_08455), katG2 (AJAP_17485).
Indole-3-acetaldehyde => Indole-3-acetate. Indole-3-acetaldehyde + NAD+ + H2O <=> Indole-3-acetate + NADH + H+ (R02678, EC 1.2.1.3). Catalysed by aldehyde dehydrogenase (NAD+): AJAP_18250, geoB1 (AJAP_18610), geoB2 (AJAP_28515), AJAP_35150.
(Indol-3-yl)acetamide => Indole-3-acetate. (Indol-3-yl)acetamide + H2O <=> Indole-3-acetate + Ammonia (R03096, EC 3.5.1.4, 3.5.1.-). Catalysed by amidase: AJAP_04390, AJAP_16720, AJAP_17890, AJAP_23790, amiE (AJAP_30055), AJAP_33500, amiB (AJAP_37520); indoleacetamide hydrolase: AJAP_08420.
L-Formylkynurenine => Formylanthranilate. L-Formylkynurenine + H2O <=> Formylanthranilate + L-Alanine (R03936, EC 3.7.1.3). Catalysed by kynureninase: kynU, AJAP_30680.
L-Kynurenine => Anthranilate. L-Kynurenine + H2O <=> Anthranilate + L-Alanine (R00987, EC 3.7.1.3). Catalysed by kynureninase: kynU, AJAP_30680.
2-Oxoadipate => Glutaryl-CoA. 2-Oxoadipate + CoA + NAD+ <=> Glutaryl-CoA + CO2 + NADH + H+ (R01933, EC 1.2.1.-). Catalysed by dihydrolipoyl dehydrogenase: AJAP_10690, lpd (AJAP_30580).
Glutaryl-CoA => Crotonoyl-CoA. Glutaryl-CoA + Electron-transferring flavoprotein <=> Crotonoyl-CoA + Reduced electron-transferring flavoprotein + CO2 (R02488, EC 1.3.8.6). Catalysed by glutaryl-CoA dehydrogenase: AJAP_11195.
Crotonoyl-CoA => (S)-3-Hydroxybutanoyl-CoA. (S)-3-Hydroxybutanoyl-CoA <=> Crotonoyl-CoA + H2O (R03026, EC 4.2.1.17). Catalysed by enoyl-CoA hydratase: AJAP_07805, AJAP_36900; 3-hydroxyacyl-CoA dehydrogenase / enoyl-CoA hydratase / 3-hydroxybutyryl-CoA epimerase: AJAP_05490.
(S)-3-Hydroxybutanoyl-CoA => Acetoacetyl-CoA. (S)-3-Hydroxybutanoyl-CoA + NAD+ <=> Acetoacetyl-CoA + NADH + H+ (R01975, EC 1.1.1.35). Catalysed by 3-hydroxyacyl-CoA dehydrogenase / enoyl-CoA hydratase / 3-hydroxybutyryl-CoA epimerase: AJAP_05490.
Acetoacetyl-CoA => Acetyl-CoA. 2 Acetyl-CoA <=> CoA + Acetoacetyl-CoA (R00238, EC 2.3.1.9). Catalysed by acetyl-CoA C-acetyltransferase: paaJ (AJAP_04440), fadA (AJAP_05485), AJAP_07625, AJAP_26170, fadI (AJAP_41580).
5-Hydroxyindoleacetaldehyde => 5-Hydroxyindoleacetate. 5-Hydroxyindoleacetaldehyde + NAD+ + H2O <=> 5-Hydroxyindoleacetate + H+ + NADH (R04903, EC 1.2.1.3). Catalysed by aldehyde dehydrogenase (NAD+): AJAP_18250, geoB1, geoB2, AJAP_35150.

Other genes on the map:
AJAP_28310: Acyl-coenzyme
